Pathway: Cobalamin transport and metabolism - Janthinobacterium svalbardensis
KEGG pathway jsv04980
Organism: Janthinobacterium svalbardensis (Prokaryotes > Bacteria > Betaproteobacteria > Janthinobacterium)
The steps and any description are KEGG's general ones. This genome's genes are matched to them by orthology.
Class: Organismal Systems > Digestive system

Interactions and regulation (reference wiring, genes placed by orthology)
  CNX70_05280 [MMAB] activates Cob(II)alamin by binding.

Genes
  CNX70_05280: ATP:cob(I)alamin adenosyltransferase [K00798; EC 2.5.1.17]
  CNX70_04880: methionine synthase [K00548; EC 2.1.1.13]
